Organism: Alkalibacterium thalassium. Proteins placed by automatic annotation (unreviewed entries).

Member: pyridoxal 5'-phosphate synthase (glutamine hydrolyzing) (EC 4.3.3.6). Genes: pdxS (SAMN04488098_101052, A0A1G8YNJ0)
  aldehydo-D-ribose 5-phosphate + D-glyceraldehyde 3-phosphate + L-glutamine = pyridoxal 5'-phosphate + L-glutamate + phosphate + 3 H2O + H(+) [RHEA:31507]
Member: pyridoxal 5'-phosphate synthase (glutamine hydrolyzing) (EC 4.3.3.6); glutaminase (EC 3.5.1.2). Genes: pdxT (SAMN04488098_101051, A0A1G8YQF8)
  aldehydo-D-ribose 5-phosphate + D-glyceraldehyde 3-phosphate + L-glutamine = pyridoxal 5'-phosphate + L-glutamate + phosphate + 3 H2O + H(+) [RHEA:31507]
  L-glutamine + H2O = L-glutamate + NH4(+) [RHEA:15889]

Pathway: pyridoxal 5'-phosphate biosynthesis (cofactor biosynthesis) in Alkalibacterium thalassium.
